A KEGG organism pathway
Organism: Candidatus Liberibacter asiaticus psy62 (Prokaryotes > Bacteria > Alphaproteobacteria > Liberibacter)
Projected from a reference pathway through KEGG orthologs, so not all of it need apply to this organism.

Reactions
  L-Tyrosine => L-Tyrosyl-tRNA(Tyr). ATP + L-Tyrosine + tRNA(Tyr) <=> AMP + Diphosphate + L-Tyrosyl-tRNA(Tyr) (R02918, EC 6.1.1.1). Catalysed by tyrosyl-tRNA synthetase: tyrS (CLIBASIA_04240).
  L-Alanine => L-Alanyl-tRNA. ATP + L-Alanine + tRNA(Ala) <=> AMP + Diphosphate + L-Alanyl-tRNA (R03038, EC 6.1.1.7). Catalysed by alanyl-tRNA synthetase: alaS (CLIBASIA_00380).
  L-Arginine => L-Arginyl-tRNA(Arg). ATP + L-Arginine + tRNA(Arg) <=> AMP + Diphosphate + L-Arginyl-tRNA(Arg) (R03646, EC 6.1.1.19). Catalysed by arginyl-tRNA synthetase: argS (CLIBASIA_00850).
  L-Asparaginyl-tRNA(Asn) => L-Aspartyl-tRNA(Asn). L-Asparaginyl-tRNA(Asn) + L-Glutamate + Orthophosphate + ADP <=> L-Aspartyl-tRNA(Asn) + L-Glutamine + ATP + H2O (R04212, EC 6.3.5.6). Catalysed by aspartyl-tRNA(Asn)/glutamyl-tRNA(Gln) amidotransferase subunit A: gatA (CLIBASIA_04395); aspartyl-tRNA(Asn)/glutamyl-tRNA(Gln) amidotransferase subunit B: gatB (CLIBASIA_04400); aspartyl-tRNA(Asn)/glutamyl-tRNA(Gln) amidotransferase subunit C: gatC (CLIBASIA_04390).
  L-Cysteine => L-Cysteinyl-tRNA(Cys). ATP + L-Cysteine + tRNA(Cys) <=> AMP + Diphosphate + L-Cysteinyl-tRNA(Cys) (R03650, EC 6.1.1.16). Catalysed by cysteinyl-tRNA synthetase: cysS (CLIBASIA_02300).
  Glutaminyl-tRNA => L-Glutamyl-tRNA(Gln). Glutaminyl-tRNA + L-Glutamate + Orthophosphate + ADP <=> L-Glutamyl-tRNA(Gln) + L-Glutamine + ATP + H2O (R03905, EC 6.3.5.7). Catalysed by aspartyl-tRNA(Asn)/glutamyl-tRNA(Gln) amidotransferase subunit A: gatA; aspartyl-tRNA(Asn)/glutamyl-tRNA(Gln) amidotransferase subunit B: gatB; aspartyl-tRNA(Asn)/glutamyl-tRNA(Gln) amidotransferase subunit C: gatC.
  Glycine => Glycyl-tRNA(Gly). ATP + Glycine + tRNA(Gly) <=> AMP + Diphosphate + Glycyl-tRNA(Gly) (R03654, EC 6.1.1.14). Catalysed by glycyl-tRNA synthetase alpha chain: glyQ (CLIBASIA_03220); glycyl-tRNA synthetase beta chain: glyS (CLIBASIA_04980).
  L-Histidine => L-Histidyl-tRNA(His). ATP + L-Histidine + tRNA(His) <=> AMP + Diphosphate + L-Histidyl-tRNA(His) (R03655, EC 6.1.1.21). Catalysed by histidyl-tRNA synthetase: hisS (CLIBASIA_04135).
  L-Isoleucine => L-Isoleucyl-tRNA(Ile). ATP + L-Isoleucine + tRNA(Ile) <=> AMP + Diphosphate + L-Isoleucyl-tRNA(Ile) (R03656, EC 6.1.1.5). Catalysed by isoleucyl-tRNA synthetase: ileS (CLIBASIA_01650).
  L-Leucine => L-Leucyl-tRNA. ATP + L-Leucine + tRNA(Leu) <=> AMP + Diphosphate + L-Leucyl-tRNA (R03657, EC 6.1.1.4). Catalysed by leucyl-tRNA synthetase: leuS (CLIBASIA_03465).
  L-Lysine => L-Lysyl-tRNA. ATP + L-Lysine + tRNA(Lys) <=> AMP + Diphosphate + L-Lysyl-tRNA (R03658, EC 6.1.1.6). Catalysed by lysyl-tRNA synthetase, class II: lysS (CLIBASIA_05100).
  L-Methionine => L-Methionyl-tRNA. ATP + L-Methionine + tRNA(Met) <=> AMP + Diphosphate + L-Methionyl-tRNA (R03659, EC 6.1.1.10). Catalysed by methionyl-tRNA synthetase: CLIBASIA_00505.
  L-Methionyl-tRNA + 10-Formyltetrahydrofolate <=> Tetrahydrofolate + N-Formylmethionyl-tRNA (R03940, EC 2.1.2.9). Catalysed by methionyl-tRNA formyltransferase: fmt (CLIBASIA_00905).
  L-Phenylalanine => L-Phenylalanyl-tRNA(Phe). ATP + L-Phenylalanine + tRNA(Phe) <=> AMP + Diphosphate + L-Phenylalanyl-tRNA(Phe) (R03660, EC 6.1.1.20). Catalysed by phenylalanyl-tRNA synthetase alpha chain: pheS (CLIBASIA_01010); phenylalanyl-tRNA synthetase beta chain: pheT (CLIBASIA_01005).
  L-Proline => L-Prolyl-tRNA(Pro). ATP + L-Proline + tRNA(Pro) <=> AMP + Diphosphate + L-Prolyl-tRNA(Pro) (R03661, EC 6.1.1.15). Catalysed by prolyl-tRNA synthetase: proS (CLIBASIA_03825).
  L-Serine => L-Seryl-tRNA(Ser). ATP + L-Serine + tRNA(Ser) <=> AMP + Diphosphate + L-Seryl-tRNA(Ser) (R03662, EC 6.1.1.11). Catalysed by seryl-tRNA synthetase: serS (CLIBASIA_02835).
  L-Threonine => L-Threonyl-tRNA(Thr). ATP + L-Threonine + tRNA(Thr) <=> AMP + Diphosphate + L-Threonyl-tRNA(Thr) (R03663, EC 6.1.1.3). Catalysed by threonyl-tRNA synthetase: thrS (CLIBASIA_04525).
  L-Tryptophan => L-Tryptophanyl-tRNA(Trp). ATP + L-Tryptophan + tRNA(Trp) <=> AMP + Diphosphate + L-Tryptophanyl-tRNA(Trp) (R03664, EC 6.1.1.2). Catalysed by tryptophanyl-tRNA synthetase: trpS (CLIBASIA_03425).
  L-Valine => L-Valyl-tRNA(Val). ATP + L-Valine + tRNA(Val) <=> AMP + Diphosphate + L-Valyl-tRNA(Val) (R03665, EC 6.1.1.9). Catalysed by valyl-tRNA synthetase: valS (CLIBASIA_04160).
  L-Aspartate => L-Aspartyl-tRNA(Asp). tRNA(Asp) + L-Aspartate + ATP <=> L-Aspartyl-tRNA(Asp) + Diphosphate + AMP (R05577, EC 6.1.1.12). Catalysed by aspartyl-tRNA synthetase: aspS (CLIBASIA_01520).
  L-Glutamate => L-Glutamyl-tRNA(Glu). tRNA(Glu) + L-Glutamate + ATP <=> L-Glutamyl-tRNA(Glu) + Diphosphate + AMP (R05578, EC 6.1.1.17). Catalysed by glutamyl-tRNA synthetase: gltX (CLIBASIA_05095).
  L-Serine => L-Seryl-tRNA(Sec). ATP + L-Serine + tRNA(Sec) <=> AMP + Diphosphate + L-Seryl-tRNA(Sec) (R08218, EC 6.1.1.11). Catalysed by seryl-tRNA synthetase: serS.

Other genes on the map
  CLIBASIA_t05711: tRNA-Ala [K14218]
  CLIBASIA_t05717: tRNA-Ala [K14218]
  CLIBASIA_t05747: tRNA-Ala [K14218]
  CLIBASIA_t05761: tRNA-Ala [K14218]
  CLIBASIA_t05693: tRNA-Arg [K14219]
  CLIBASIA_t05725: tRNA-Arg [K14219]
  CLIBASIA_t05737: tRNA-Arg [K14219]
  CLIBASIA_t05743: tRNA-Arg [K14219]
  CLIBASIA_t05721: tRNA-Asn [K14220]
  CLIBASIA_t05757: tRNA-Asp [K14221]
  CLIBASIA_t05767: tRNA-Cys [K14222]
  CLIBASIA_t05705: tRNA-Gln [K14223]
  CLIBASIA_t05751: tRNA-Gln [K14223]
  CLIBASIA_t05697: tRNA-Glu [K14224]
  CLIBASIA_t05727: tRNA-Gly [K14225]
  CLIBASIA_t05733: tRNA-Gly [K14225]
  CLIBASIA_t05707: tRNA-His [K14226]
  CLIBASIA_t05719: tRNA-Ile [K14227]
  CLIBASIA_t05745: tRNA-Ile [K14227]
  CLIBASIA_t05759: tRNA-Ile [K14227]
  CLIBASIA_t05695: tRNA-Leu [K14228]
  CLIBASIA_t05701: tRNA-Leu [K14228]
  CLIBASIA_t05731: tRNA-Leu [K14228]
  CLIBASIA_t05773: tRNA-Leu [K14228]
  CLIBASIA_t05699: tRNA-Lys [K14229]
  CLIBASIA_t05753: tRNA-Lys [K14229]
  CLIBASIA_t05689: tRNA-Met [K14230]
  CLIBASIA_t05715: tRNA-Met [K14230]
  CLIBASIA_t05723: tRNA-Met [K14230]
  CLIBASIA_t05749: tRNA-Met [K14230]
  CLIBASIA_t05763: tRNA-Met [K14230]
  CLIBASIA_t05713: tRNA-Phe [K14231]
  CLIBASIA_t05691: tRNA-Pro [K14232]
  CLIBASIA_t05709: tRNA-Ser [K14233]
  CLIBASIA_t05735: tRNA-Ser [K14233]
  CLIBASIA_t05739: tRNA-Ser [K14233]
  CLIBASIA_t05769: tRNA-Ser [K14233]
  CLIBASIA_t05741: tRNA-Thr [K14234]
  CLIBASIA_t05765: tRNA-Thr [K14234]
  CLIBASIA_t05771: tRNA-Thr [K14234]
  CLIBASIA_t05687: tRNA-Trp [K14235]
  CLIBASIA_t05729: tRNA-Tyr [K14236]
  CLIBASIA_t05703: tRNA-Val [K14237]
  CLIBASIA_t05755: tRNA-Val [K14237]

Name of this pathway: Aminoacyl-tRNA biosynthesis - Candidatus Liberibacter asiaticus psy62
KEGG pathway las00970
Class: Genetic Information Processing > Translation
